L-serine biosynthesis in Cordyceps javanica

Class: Amino-acid biosynthesis. Proteins placed by automatic annotation (unreviewed entries).

Sub-pathway: L-serine from 3-phospho-D-glycerate
Step 1 of 3: phosphoglycerate dehydrogenase (EC 1.1.1.95). Genes: IF1G_03859 (A0A545V8R6)
  (2R)-3-phosphoglycerate + NAD(+) = 3-phosphooxypyruvate + NADH + H(+) [RHEA:12641]
Step 1 of 3: phosphoglycerate dehydrogenase (EC 1.1.1.95); 2-oxoglutarate reductase (EC 1.1.1.399). Genes: IF1G_01339 (A0A545VBN3)
  (2R)-3-phosphoglycerate + NAD(+) = 3-phosphooxypyruvate + NADH + H(+) [RHEA:12641]
  (R)-2-hydroxyglutarate + NAD(+) = 2-oxoglutarate + NADH + H(+) [RHEA:49612]

Not placed at a step:
Other members. Genes: IF1G_00594 (A0A545WCY4)
